Siroheme biosynthesis in Barrientosiimonas humi

Class: Porphyrin-containing compound metabolism. Proteins placed by automatic annotation (unreviewed entries).

Sub-pathway: sirohydrochlorin from precorrin-2
Step 1 of 1: precorrin-2 dehydrogenase (EC 1.3.1.76). Genes: FB554_2750 (A0A542XFH0)
  precorrin-2 + NAD(+) = sirohydrochlorin + NADH + 2 H(+) [RHEA:15613]
